Aminoacyl-tRNA biosynthesis - Bufo bufo (common toad)
KEGG pathway bbuf00970
Organism: Bufo bufo (common toad) (Eukaryotes > Animals > Amphibians > Anura)
Genes are placed on KEGG's reference pathway by orthology. The organism may not use every step.
Class: Genetic Information Processing > Translation

## Reactions
* L-Tyrosine => L-Tyrosyl-tRNA(Tyr). ATP + L-Tyrosine + tRNA(Tyr) <=> AMP + Diphosphate + L-Tyrosyl-tRNA(Tyr) (R02918, EC 6.1.1.1). Catalysed by tyrosyl-tRNA synthetase: YARS1 (120995410), YARS2 (121006688).
* L-Alanine => L-Alanyl-tRNA. ATP + L-Alanine + tRNA(Ala) <=> AMP + Diphosphate + L-Alanyl-tRNA (R03038, EC 6.1.1.7). Catalysed by alanyl-tRNA synthetase: AARS1 (120980449), AARS2 (120999806).
* L-Arginine => L-Arginyl-tRNA(Arg). ATP + L-Arginine + tRNA(Arg) <=> AMP + Diphosphate + L-Arginyl-tRNA(Arg) (R03646, EC 6.1.1.19). Catalysed by arginyl-tRNA synthetase: RARS1 (120977177), RARS2 (120998176).
* L-Asparagine => L-Asparaginyl-tRNA(Asn). ATP + L-Asparagine + tRNA(Asn) <=> AMP + Diphosphate + L-Asparaginyl-tRNA(Asn) (R03648, EC 6.1.1.22). Catalysed by asparaginyl-tRNA synthetase: NARS1 (120992221), NARS2 (120996480).
* L-Asparaginyl-tRNA(Asn) => L-Aspartyl-tRNA(Asn). L-Asparaginyl-tRNA(Asn) + L-Glutamate + Orthophosphate + ADP <=> L-Aspartyl-tRNA(Asn) + L-Glutamine + ATP + H2O (R04212, EC 6.3.5.6). Catalysed by aspartyl-tRNA(Asn)/glutamyl-tRNA(Gln) amidotransferase subunit A: QRSL1 (120998234); aspartyl-tRNA(Asn)/glutamyl-tRNA(Gln) amidotransferase subunit B: GATB (120990039); aspartyl-tRNA(Asn)/glutamyl-tRNA(Gln) amidotransferase subunit C: GATC (120988793).
* L-Cysteine => L-Cysteinyl-tRNA(Cys). ATP + L-Cysteine + tRNA(Cys) <=> AMP + Diphosphate + L-Cysteinyl-tRNA(Cys) (R03650, EC 6.1.1.16). Catalysed by cysteinyl-tRNA synthetase: CARS1 (120981138), CARS2 (120995789).
* L-Glutamine => Glutaminyl-tRNA. ATP + L-Glutamine + tRNA(Gln) <=> AMP + Diphosphate + Glutaminyl-tRNA (R03652, EC 6.1.1.18). Catalysed by glutaminyl-tRNA synthetase: QARS1 (120979734).
* Glutaminyl-tRNA => L-Glutamyl-tRNA(Gln). Glutaminyl-tRNA + L-Glutamate + Orthophosphate + ADP <=> L-Glutamyl-tRNA(Gln) + L-Glutamine + ATP + H2O (R03905, EC 6.3.5.7). Catalysed by aspartyl-tRNA(Asn)/glutamyl-tRNA(Gln) amidotransferase subunit A: QRSL1; aspartyl-tRNA(Asn)/glutamyl-tRNA(Gln) amidotransferase subunit B: GATB; aspartyl-tRNA(Asn)/glutamyl-tRNA(Gln) amidotransferase subunit C: GATC.
* Glycine => Glycyl-tRNA(Gly). ATP + Glycine + tRNA(Gly) <=> AMP + Diphosphate + Glycyl-tRNA(Gly) (R03654, EC 6.1.1.14). Catalysed by glycyl-tRNA synthetase: GARS1 (121000708).
* L-Histidine => L-Histidyl-tRNA(His). ATP + L-Histidine + tRNA(His) <=> AMP + Diphosphate + L-Histidyl-tRNA(His) (R03655, EC 6.1.1.21). Catalysed by histidyl-tRNA synthetase: 121008936, 121008948.
* L-Isoleucine => L-Isoleucyl-tRNA(Ile). ATP + L-Isoleucine + tRNA(Ile) <=> AMP + Diphosphate + L-Isoleucyl-tRNA(Ile) (R03656, EC 6.1.1.5). Catalysed by isoleucyl-tRNA synthetase: IARS1 (120979607), IARS2 (120999518).
* L-Leucine => L-Leucyl-tRNA. ATP + L-Leucine + tRNA(Leu) <=> AMP + Diphosphate + L-Leucyl-tRNA (R03657, EC 6.1.1.4). Catalysed by leucyl-tRNA synthetase: LARS1 (120977951), LARS2 (121001694).
* L-Lysine => L-Lysyl-tRNA. ATP + L-Lysine + tRNA(Lys) <=> AMP + Diphosphate + L-Lysyl-tRNA (R03658, EC 6.1.1.6). Catalysed by lysyl-tRNA synthetase, class II: KARS1 (120980317).
* L-Methionine => L-Methionyl-tRNA. ATP + L-Methionine + tRNA(Met) <=> AMP + Diphosphate + L-Methionyl-tRNA (R03659, EC 6.1.1.10). Catalysed by methionyl-tRNA synthetase: 120996061, MARS2 (121009327).
* L-Methionyl-tRNA + 10-Formyltetrahydrofolate <=> Tetrahydrofolate + N-Formylmethionyl-tRNA (R03940, EC 2.1.2.9). Catalysed by methionyl-tRNA formyltransferase: MTFMT (120987174).
* L-Phenylalanine => L-Phenylalanyl-tRNA(Phe). ATP + L-Phenylalanine + tRNA(Phe) <=> AMP + Diphosphate + L-Phenylalanyl-tRNA(Phe) (R03660, EC 6.1.1.20). Catalysed by phenylalanyl-tRNA synthetase alpha chain: FARSA (120986425), FARS2 (121001671); phenylalanyl-tRNA synthetase beta chain: FARSB (120997726).
* L-Proline => L-Prolyl-tRNA(Pro). ATP + L-Proline + tRNA(Pro) <=> AMP + Diphosphate + L-Prolyl-tRNA(Pro) (R03661, EC 6.1.1.15). Catalysed by prolyl-tRNA synthetase: PARS2 (120979462); bifunctional glutamyl/prolyl-tRNA synthetase: EPRS1 (120999517).
* L-Serine => L-Seryl-tRNA(Ser). ATP + L-Serine + tRNA(Ser) <=> AMP + Diphosphate + L-Seryl-tRNA(Ser) (R03662, EC 6.1.1.11). Catalysed by seryl-tRNA synthetase: SARS2 (120978273), SARS1 (120995121).
* L-Threonine => L-Threonyl-tRNA(Thr). ATP + L-Threonine + tRNA(Thr) <=> AMP + Diphosphate + L-Threonyl-tRNA(Thr) (R03663, EC 6.1.1.3). Catalysed by threonyl-tRNA synthetase: TARS2 (120981983), 120985747, TARS1 (120992196).
* L-Tryptophan => L-Tryptophanyl-tRNA(Trp). ATP + L-Tryptophan + tRNA(Trp) <=> AMP + Diphosphate + L-Tryptophanyl-tRNA(Trp) (R03664, EC 6.1.1.2). Catalysed by tryptophanyl-tRNA synthetase: WARS1 (120982492), WARS2 (120994329).
* L-Valine => L-Valyl-tRNA(Val). ATP + L-Valine + tRNA(Val) <=> AMP + Diphosphate + L-Valyl-tRNA(Val) (R03665, EC 6.1.1.9). Catalysed by valyl-tRNA synthetase: VARS2 (120977820), VARS1 (121009559).
* L-Aspartate => L-Aspartyl-tRNA(Asp). tRNA(Asp) + L-Aspartate + ATP <=> L-Aspartyl-tRNA(Asp) + Diphosphate + AMP (R05577, EC 6.1.1.12). Catalysed by aspartyl-tRNA synthetase: DARS2 (120978538); aspartyl-tRNA synthetase: DARS1 (121007713).
* L-Glutamate => L-Glutamyl-tRNA(Glu). tRNA(Glu) + L-Glutamate + ATP <=> L-Glutamyl-tRNA(Glu) + Diphosphate + AMP (R05578, EC 6.1.1.17). Catalysed by glutamyl-tRNA synthetase: EARS2 (121007968); bifunctional glutamyl/prolyl-tRNA synthetase: EPRS1.
* L-Serine => L-Seryl-tRNA(Sec). ATP + L-Serine + tRNA(Sec) <=> AMP + Diphosphate + L-Seryl-tRNA(Sec) (R08218, EC 6.1.1.11). Catalysed by seryl-tRNA synthetase: SARS2, SARS1.
* L-Seryl-tRNA(Sec) => O-Phosphoseryl-tRNA(Sec). L-Seryl-tRNA(Sec) + ATP <=> O-Phosphoseryl-tRNA(Sec) + ADP (R08223, EC 2.7.1.164). Catalysed by O-phosphoseryl-tRNA(Sec) kinase: PSTK (121005204).
* O-Phosphoseryl-tRNA(Sec) => L-Selenocysteinyl-tRNA(Sec). O-Phosphoseryl-tRNA(Sec) + Selenophosphoric acid + H2O <=> L-Selenocysteinyl-tRNA(Sec) + 2 Orthophosphate (R08224, EC 2.9.1.2). Catalysed by O-phospho-L-seryl-tRNASec:L-selenocysteinyl-tRNA synthase: SEPSECS (120990298).
